One subsystem of Gut microbiome atlas model msp_0148c, a genome-scale metabolic model of Veillonella infantium (metagenomic species pangenome msp_0148c): 4 reactions.
The model file names no subsystems; reactions are grouped by the subsystem or pathway that their identifiers have in BiGG, VMH, KEGG or MetaCyc, so a group may be only a fragment of its pathway.

reaction | equation | compartment | EC | gene rule | PMID
3'-Phospho-5'-adenylyl sulfate 3'(2')-phosphohydrolase | H2O + 3-phosphoadenylylsulfate → Phosphate + H+ + APS | cytosol | 3.1.3.7 | - | -
Sulfur:oxygen oxidoreductase | H2O + O2 + S → H+ + Sulfite | cytosol | 1.13.11.18 | - | -
Sulfite:oxygen oxidoreductase | H2O + O2 + Sulfite → H2O2 + Sulfate + H+ | cytosol | 1.8.3.1 | - | -
thiosulfate:cyanide sulfurtranserase | Sulfite + Thiocyanate → HCN + H2S2O3 | cytosol | 2.8.1.1 | - | -

Subsystem: Sulfur metabolism